Aromatic amino acid biosynthesis in Filifactor alocis ATCC 35896

Genome GCF_000163895.2 (Clostridia); 1 of 23 orthologous groups present.

- TrpB, Tryptophan synthase beta chain (COG0133; EC 4.2.1.20): HMPREF0389_RS05405 (WP_014262657.1, 414 aa)
  (1S,2R)-1-C-(indol-3-yl)glycerol 3-phosphate + L-serine = D-glyceraldehyde 3-phosphate + L-tryptophan + H2O
Not found in this genome: AroGA (COG2876), AroG1 (COG0722), AroG2 (COG3200), AroB (COG0337), AroD (COG0710), AroQ (COG0757), AroE (COG0169), AroK (COG0703), AroK2 (COG1685), AroA (COG0128), AroC (COG0082), PheA (COG1605), AroH (COG4401), PheA2 (COG0077), TyrA (COG0287), TrpE (COG0147), PabA (COG0512), TrpD (COG0547), TrpF (COG0135), TrpC (COG0134), TrpA (COG0159), TrpB2 (COG1350)
